Organism: Canis lupus familiaris

Receptors in cell-cell communication lists:
FSHR: listed by ConnectomeDB2025; inferred from the human pair; PMID 10395410

Ligand: FSHB